A KEGG organism pathway
Organism: Thrips palmi (melon thrips) (Eukaryotes > Animals > Insects > other Insecta)
Projected from a reference pathway through KEGG orthologs, so not all of it need apply to this organism.

Genes
Prosalpha6 (117650740): proteasome subunit alpha type-1 [K02725; EC 3.4.25.1]
Prosalpha2 (117641827): proteasome subunit alpha type-2 [K02726; EC 3.4.25.1]
Prosalpha7 (117653285): proteasome subunit alpha type-3 [K02727; EC 3.4.25.1]
Prosalpha3 (117647786): proteasome subunit alpha type-4 [K02728; EC 3.4.25.1]
Prosalpha5 (117642029): proteasome subunit alpha type-5 [K02729; EC 3.4.25.1]
117652356: proteasome subunit alpha type-6-like [K02730; EC 3.4.25.1]
Prosalpha4 (117647028): proteasome subunit alpha type-7 [K02731; EC 3.4.25.1]
Prosbeta6 (117640155): proteasome subunit beta type-1 [K02732; EC 3.4.25.1]
Prosbeta4 (117644364): proteasome subunit beta type-2 [K02734; EC 3.4.25.1]
Prosbeta3 (117645646): proteasome subunit beta type-3 [K02735; EC 3.4.25.1]
Prosbeta7 (117639100): proteasome subunit beta type-4 [K02736; EC 3.4.25.1]
Prosbeta5 (117646184): proteasome subunit beta type-5 [K02737; EC 3.4.25.1]
117641627: proteasome subunit beta type-6-like [K02738; EC 3.4.25.1]
117645107: proteasome subunit beta type-6-like [K02738; EC 3.4.25.1]
Prosbeta2 (117651896): proteasome subunit beta type-7 [K02739; EC 3.4.25.1]
Rpn1 (117651801): 26S proteasome non-ATPase regulatory subunit 2 [K03028]
Rpn10 (117640811): 26S proteasome non-ATPase regulatory subunit 4 [K03029]
Rpn11 (117654214): 26S proteasome non-ATPase regulatory subunit 14 [K03030]
Rpn12 (117642040): 26S proteasome non-ATPase regulatory subunit 8 [K03031]
Rpn2 (117643567): 26S proteasome non-ATPase regulatory subunit 1 [K03032]
117646949: probable 26S proteasome non-ATPase regulatory subunit 3 [K03033]
117647604: probable 26S proteasome non-ATPase regulatory subunit 3 [K03033]
Rpn5 (117650038): 26S proteasome non-ATPase regulatory subunit 12 isoform X1 [K03035]
Rpn6 (117649123): 26S proteasome non-ATPase regulatory subunit 11 [K03036]
Rpn7 (117651934): 26S proteasome non-ATPase regulatory subunit 6 [K03037]
Rpn8 (117643132): 26S proteasome non-ATPase regulatory subunit 7 [K03038]
Rpn9 (117640896): 26S proteasome non-ATPase regulatory subunit 13 [K03039]
Rpt1 (117650941): 26S proteasome regulatory subunit 7 [K03061]
Rpt2 (117640157): 26S proteasome regulatory subunit 4 [K03062]
Rpt3 (117641336): 26S proteasome regulatory subunit 6B [K03063]
Rpt4 (117642584): 26S proteasome regulatory subunit 10B [K03064]
117641305: 26S proteasome regulatory subunit 6A-B isoform X1 [K03065]
117647770: 26S proteasome regulatory subunit 6A-B-like [K03065]
Rpt6 (117646175): 26S proteasome regulatory subunit 8 isoform X1 [K03066]
Rpn13 (117652790): proteasomal ubiquitin receptor ADRM1 homolog [K06691]
117643913: 26S proteasome non-ATPase regulatory subunit 9 [K06693]
REG (117646436): proteasome activator complex subunit 3 [K06698]
117640036: proteasome activator complex subunit 4A-like [K06699]
PI31 (117649030): proteasome inhibitor PI31 subunit [K06700]
Sem1 (117639529): 26S proteasome complex subunit SEM1 [K10881]
Pomp (117651308): proteasome maturation protein [K11599]

The pathway described above: Proteasome - Thrips palmi (melon thrips)
KEGG pathway tpal03050
Class: Genetic Information Processing > Folding, sorting and degradation
